A KEGG organism pathway
Organism: Bosea sp. PAMC 26642 (Prokaryotes > Bacteria > Alphaproteobacteria > Allobosea)
The steps and any description are KEGG's general ones. This genome's genes are matched to them by orthology.

[Reaction sequence 1]
1) Pantothenate => D-4'-Phosphopantothenate. ATP + Pantothenate <=> ADP + D-4'-Phosphopantothenate (R03018, EC 2.7.1.33). Catalysed by type I pantothenate kinase: AXW83_19605.
2) D-4'-Phosphopantothenate => (R)-4'-Phosphopantothenoyl-L-cysteine. CTP + D-4'-Phosphopantothenate + L-Cysteine <=> CMP + Diphosphate + (R)-4'-Phosphopantothenoyl-L-cysteine (R04231, EC 6.3.2.5). Catalysed by phosphopantothenoylcysteine decarboxylase / phosphopantothenate---cysteine ligase: AXW83_20180.
3) (R)-4'-Phosphopantothenoyl-L-cysteine => Pantetheine 4'-phosphate. (R)-4'-Phosphopantothenoyl-L-cysteine <=> Pantetheine 4'-phosphate + CO2 (R03269, EC 4.1.1.36). Catalysed by phosphopantothenoylcysteine decarboxylase / phosphopantothenate---cysteine ligase: AXW83_20180.
4) Pantetheine 4'-phosphate <=> Dephospho-CoA. ATP + Pantetheine 4'-phosphate <=> Diphosphate + Dephospho-CoA (R03035, EC 2.7.7.3). Catalysed by pantetheine-phosphate adenylyltransferase: AXW83_07030.
5) Dephospho-CoA => CoA. ATP + Dephospho-CoA <=> ADP + CoA (R00130, EC 2.7.1.24). Catalysed by dephospho-CoA kinase: AXW83_19360.

[Reaction sequence 2 (genes listed for only part of it)]
1) L-Valine <=> 3-Methyl-2-oxobutanoic acid. L-Valine + 2-Oxoglutarate <=> 3-Methyl-2-oxobutanoic acid + L-Glutamate (R01214, EC 2.6.1.42). Catalysed by branched-chain amino acid aminotransferase: AXW83_00885, AXW83_11505.
2) 3-Methyl-2-oxobutanoic acid => 2-Dehydropantoate. Reaction R01226. No gene is listed for this step.
3) 2-Dehydropantoate <=> (R)-Pantoate. (R)-Pantoate + NADP+ <=> 2-Dehydropantoate + NADPH + H+ (R02472, EC 1.1.1.169). Catalysed by 2-dehydropantoate 2-reductase: AXW83_04205, AXW83_19820.
4) New starting compound: L-Aspartate => beta-Alanine. Reaction R00489. No gene is listed for this step.
5) (R)-Pantoate + beta-Alanine => Pantothenate. ATP + (R)-Pantoate + beta-Alanine <=> AMP + Diphosphate + Pantothenate (R02473, EC 6.3.2.1). Catalysed by pantoate--beta-alanine ligase: AXW83_07980.

[Further reactions]
* 3-Aminopropanal => beta-Alanine. 3-Aminopropanal + NAD+ + H2O <=> beta-Alanine + NADH + H+ (R00904, EC 1.2.1.3). Catalysed by aldehyde dehydrogenase (NAD+): AXW83_12410.
* Pantetheine 4'-phosphate <=> Dephospho-CoA. Dephospho-CoA + H2O <=> Pantetheine 4'-phosphate + AMP (R03036, EC 3.6.1.9). Catalysed by nucleoside triphosphate diphosphatase: AXW83_07470.
* CoA + Apo-[acyl-carrier protein] => Acyl-carrier protein + Adenosine 3',5'-bisphosphate. CoA + Apo-[acyl-carrier protein] <=> Adenosine 3',5'-bisphosphate + Acyl-carrier protein (R01625, EC 2.7.8.7, 2.7.8.-). Catalysed by holo-[acyl-carrier protein] synthase: AXW83_03595; 4'-phosphopantetheinyl transferase: AXW83_00870.
* Pyruvate => (S)-2-Acetolactate. (S)-2-Acetolactate + CO2 <=> 2 Pyruvate (R00226, EC 2.2.1.6). Catalysed by acetolactate synthase I/II/III large subunit: AXW83_08910, AXW83_15785, AXW83_10105, AXW83_17015, AXW83_06605, AXW83_25960, AXW83_25145; acetolactate synthase I/III small subunit: AXW83_10090.
* (S)-2-Acetolactate => (R)-2,3-Dihydroxy-3-methylbutanoate. (R)-2,3-Dihydroxy-3-methylbutanoate + NADP+ <=> (S)-2-Acetolactate + NADPH + H+ (R04439, EC 1.1.1.86). Catalysed by ketol-acid reductoisomerase: AXW83_10070.
* (R)-2,3-Dihydroxy-3-methylbutanoate => 3-Methyl-2-oxobutanoic acid. (R)-2,3-Dihydroxy-3-methylbutanoate <=> 3-Methyl-2-oxobutanoic acid + H2O (R04441, EC 4.2.1.9). Catalysed by dihydroxy-acid dehydratase: AXW83_05410, AXW83_06180, AXW83_08390.
* 5,6-Dihydrouracil => 3-Ureidopropionate. 5,6-Dihydrouracil + H2O <=> 3-Ureidopropionate (R02269, EC 3.5.2.2). Catalysed by dihydropyrimidinase: AXW83_22720, AXW83_22940.
* 3-Ureidopropionate => beta-Alanine. 3-Ureidopropionate + H2O <=> beta-Alanine + CO2 + Ammonia (R00905, EC 3.5.1.6). Catalysed by beta-ureidopropionase / N-carbamoyl-L-amino-acid hydrolase: AXW83_12340, AXW83_22715, AXW83_25410.
* Pantetheine => Pantetheine 4'-phosphate. ATP + Pantetheine <=> ADP + Pantetheine 4'-phosphate (R02971, EC 2.7.1.33). Catalysed by type I pantothenate kinase: AXW83_19605.
* N-((R)-Pantothenoyl)-L-cysteine => (R)-4'-Phosphopantothenoyl-L-cysteine. ATP + N-((R)-Pantothenoyl)-L-cysteine <=> ADP + (R)-4'-Phosphopantothenoyl-L-cysteine (R04391, EC 2.7.1.33). Catalysed by type I pantothenate kinase: AXW83_19605.

[Compounds on the reference map, across all species]
CoA; Pyruvate; L-Aspartate; Adenosine 3',5'-bisphosphate; L-Cysteine; beta-Alanine; Uracil; 3-Methyl-2-oxobutanoic acid; L-Valine; Acyl-carrier protein; 5,6-Dihydrouracil; (R)-Pantoate; Spermine; Pantetheine; Pantothenate; Dephospho-CoA; 2-Dehydropantoate; (R)-4-Dehydropantoate; (R)-3,3-Dimethylmalate; Pantetheine 4'-phosphate; 3-Ureidopropionate; D-4'-Phosphopantothenate; Apo-[acyl-carrier protein]; N-((R)-Pantothenoyl)-L-cysteine; (R)-2,3-Dihydroxy-3-methylbutanoate; (R)-4'-Phosphopantothenoyl-L-cysteine; 3-Aminopropanal; Pantothenol; (S)-2-Acetolactate; (R)-4-Phosphopantoate

Name of this pathway: Pantothenate and CoA biosynthesis - Bosea sp. PAMC 26642
KEGG pathway bop00770
Class: Metabolism > Metabolism of cofactors and vitamins

[Modules complete in this genome]
* Valine/isoleucine biosynthesis, pyruvate => valine / 2-oxobutanoate => isoleucine (M00019)
* Coenzyme A biosynthesis, pantothenate => CoA (M00120)

[Related pathways]
* Glycolysis / Gluconeogenesis; Pyrimidine metabolism; Alanine, aspartate and glutamate metabolism; Cysteine and methionine metabolism; Arginine and proline metabolism; beta-Alanine metabolism; Propanoate metabolism
